A KEGG organism pathway
Organism: Agelaius tricolor (tricolored blackbird) (Eukaryotes > Animals > Birds > Passeriformes)
Derived from the reference map by orthology, which does not show that the pathway is active here.
Only part of this genome's gene assignments is listed here.

Interactions and regulation (reference wiring, genes placed by orthology)
- Key: -> activation, -| inhibition, => induced expression, =| repressed expression, --- binding, -+- dissociation, ..> indirect effect, -/- lost interaction, ... state change.
- RSPO1 group (RSPO1, RSPO2, RSPO3, RSPO4) is linked to LGR4/LGR5/LGR6 (relation type not given)
- RSPO1 group -| RNF43; ZNRF3
- ZNRF3 -| FZD2 group (FZD2, FZD3, FZD4, FZD8, FZD5, FZD6, FZD1, FZD7, FZD10, FZD9)
- FZD2 group ..> DVL3/DVL1
- DVL3/DVL1 -| GSK3B
- DVL3/DVL1 --- CSNK2A2/CSNK2A1/CSNK2B
- GSK3B --- 139587346 [FRAT2]
- GSK3B -| CTNNB1 (phosphorylation)
- 139587346 [FRAT2] --- DVL3/DVL1
- CTNNB1 -> TCF7/TCF7L2/LEF1
- TCF7/TCF7L2/LEF1 => MYC; JUN; CCND1/CCND2/CCND3; PPARD; MMP7
- RNF43 -| FZD2 group
- PORCN -> WNT2 group (WNT2, WNT2B, WNT4, WNT5B, WNT5A, WNT6, WNT7B, WNT7A, WNT9B, WNT9A, WNT10A, WNT11, WNT16, WNT1, 139597196 [WNT11])
- WNT2 group -> FZD2 group; LRP6/LRP5
- LRP6/LRP5 --- FZD2 group
- CER1 -| WNT2 group
- NOTUM -| WNT2 group
- SFRP1 group (SFRP1, SFRP2, FRZB, SFRP4) -| WNT2 group; FZD2 group
- PRKACB --- PSEN1
- PRKACB -| GSK3B
- PRKACB phosphorylates CTNNB1
- PSEN1 -> CTNNB1
- CSNK1A1 --- AXIN1/AXIN2; CTNNB1
- AXIN1/AXIN2 --- CSNK1E; DVL3/DVL1; GSK3B; APC2/APC; CTNNB1
- APC2/APC --- CTNNB1; DVL3/DVL1
- LZTS2 -| CTNNB1
- MAP3K7 phosphorylates NLK
- NLK -| TCF7/TCF7L2/LEF1 (phosphorylation)
- SIRT1 -| CTNNB1
- 139586684 [CHD8] -| CTNNB1
- RUVBL1 --- TCF7/TCF7L2/LEF1; CTNNB1
- EP300/CREBBP --- TCF7/TCF7L2/LEF1
- WIF1 -| WNT2 group
- DKK2/DKK1 -| LRP6/LRP5
- SOST -| LRP6/LRP5
- BAMBI -> LRP6/LRP5; FZD2 group (binding/association)
- BAMBI -> DVL3/DVL1
- APCDD1/APCDD1L -| WNT2 group; LRP6/LRP5
- NKD1 -> DVL3/DVL1
- NKD1 -| DVL3/DVL1
- DVL3/DVL1 ..> RAC1/RAC2/RAC3
- DVL3/DVL1 --- VANGL2/VANGL1; PRICKLE3/PRICKLE1/PRICKLE2
- PRICKLE3/PRICKLE1/PRICKLE2 --- VANGL2/VANGL1
- RAC1/RAC2/RAC3 -> MAPK10/MAPK8/MAPK9
- SENP2 -| DVL3/DVL1
- APC2/APC --- SKP1
- SKP1 --- TBL1X/TBL1XR1
- TBL1X/TBL1XR1 --- APC2/APC
- TBL1X/TBL1XR1 ubiquitinates CTNNB1
- SIAH1 --- CACYBP; CTNNB1
- CACYBP --- SKP1
- FBXW11/BTRC ubiquitinates CTNNB1
- FBXW11/BTRC --- SKP1
- SKP1 --- CUL1
- CUL1 --- RBX1
- CTNNBIP1 -| CTNNB1
- CTBP2/CTBP1/139597894 [CTBP] -| TCF7/TCF7L2/LEF1
- 139588979 [GRO] -| TCF7/TCF7L2/LEF1
- CTNND2 -| TCF7/TCF7L2/LEF1
- RHOA ..> MAPK10/MAPK8/MAPK9
- RHOA -+- DAAM1/DAAM2
- RHOA -> ROCK2
- DAAM1/DAAM2 --- DVL3/DVL1
- WNT11/139597196 [WNT11] -> FZD2 group
- FZD2 group --- GPC4; ROR1/ROR2; RYK
- INVS --- DVL3/DVL1
- WNT5B/WNT5A -> FZD2 group
- FZD2 group ..> PLCB2 group (PLCB2, PLCB4, PLCB1, 139586835 [PLCB])
- PLCB2 group is linked to CAMK2B group (CAMK2B, CAMK2D, CAMK2G, CAMK2A), PPP3CA group (PPP3CA, PPP3CB, PPP3CC, PPP3R1) and PRKCA/PRKCB/139586591 [PRKCG] via Calcium cation
- PPP3CA group dephosphorylates NFATC1/NFATC2/NFATC3

Genes
- PORCN (139586235): O-palmitoleoyl transferase [K00181; EC 2.3.1.250]
- WNT2 (139588395): wingless-type MMTV integration site family, member 2 [K00182]
- WNT2B (139601315): wingless-type MMTV integration site family, member 2 [K00182]
- WNT4 (139600579): wingless-type MMTV integration site family, member 4 [K00408]
- WNT5B (139587721): wingless-type MMTV integration site family, member 5 [K00444]
- WNT5A (139595922): wingless-type MMTV integration site family, member 5 [K00444]
- WNT6 (139593438): wingless-type MMTV integration site family, member 6 [K00445]
- WNT7B (139587752): wingless-type MMTV integration site family, member 7 [K00572]
- WNT7A (139596078): wingless-type MMTV integration site family, member 7 [K00572]
- WNT9B (139601512): wingless-type MMTV integration site family, member 9 [K01064]
- WNT9A (139605006): wingless-type MMTV integration site family, member 9 [K01064]
- WNT10A (139593783): wingless-type MMTV integration site family, member 10 [K01357]
- WNT11 (139593042): wingless-type MMTV integration site family, member 11 [K01384]
- 139597196: wingless-type MMTV integration site family, member 11 [K01384]
- MMP7 (139593156): matrix metalloproteinase-7 (matrilysin, uterine) [K01397; EC 3.4.24.23]
- WNT16 (139588409): wingless-type MMTV integration site family, member 16 [K01558]
- CER1 (139589497): cerberus 1 [K01645]
- WIF1 (139588312): WNT inhibitory factor 1 [K01691]
- APC2 (139602144): adenomatous polyposis coli protein 2 [K02085]
- APC (139605106): adenomatous polyposis coli protein isoform X1 [K02085]
- CTNNB1 (139591214): catenin beta 1 [K02105]
- AXIN1 (139598235): axin 1 [K02157]
- DKK2 (139592230): dickkopf 1/2/4 [K02165]
- DKK1 (139595299): dickkopf 1/2/4 [K02165]
- SFRP1 (139603837): secreted frizzled-related protein 1 [K02166]
- SFRP2 (139592281): secreted frizzled-related protein 2 [K02176]
- SFRP4 (139591250): secreted frizzled-related protein 4 [K02185]
- FZD2 (139601672): frizzled 2 [K02235]
- FZD3 (139600115): frizzled 3 [K02329]
- DVL3 (139595041): segment polarity protein dishevelled [K02353]
- DVL1 (139600774): segment polarity protein dishevelled [K02353]
- FZD4 (139592706): frizzled 4 [K02354]
- FZD8 (139590844): frizzled 5/8 [K02375]
- FZD5 (139593600): frizzled 5/8 [K02375]
- FZD6 (139587290): frizzled 6 [K02376]
- FZD1 (139590960): frizzled 1/7 [K02432]
- FZD7 (139593591): frizzled 1/7 [K02432]
- TCF7 (139597662): transcription factor 7 [K02620]
- PRKCA (139601863): classical protein kinase C alpha type [K02677; EC 2.7.11.13]
- FZD10 (139598493): frizzled 9/10 [K02842]
- FZD9 (139600018): frizzled 9/10 [K02842]
- LRP6 (139587764): low density lipoprotein receptor-related protein 5/6 [K03068]
- LRP5 (139590253): low density lipoprotein receptor-related protein 5/6 [K03068]
- GSK3B (139592896): glycogen synthase kinase 3 beta [K03083; EC 2.7.11.26]
- SKP1 (139597664): S-phase kinase-associated protein 1 [K03094]
- 139587346: frequently rearranged in advanced T-cell lymphomas 2 [K03096]
- CSNK2A2 (139596418): casein kinase II subunit alpha [K03097; EC 2.7.11.1]
- CSNK2A1 (139599642): casein kinase II subunit alpha [K03097; EC 2.7.11.1]
- CSNK2B (139586852): casein kinase II subunit beta [K03115]
- WNT1 (139604824): wingless-type MMTV integration site family, member 1 [K03209]
- NKD1 (139596265): (RefSeq) protein naked cuticle homolog 1 [K03213]
- SENP2 (139594818): sentrin-specific protease 2 (axin associating molecule) [K03345; EC 3.4.22.68]
- CUL1 (139591270): cullin 1 [K03347]
- FBXW11 (139597549): F-box and WD-40 domain protein 1/11 [K03362]
- BTRC (139599281): F-box and WD-40 domain protein 1/11 [K03362]
- RBX1 (139588058): E3 ubiquitin-protein ligase RBX1 [K03868; EC 2.3.2.32]
- LGR5 (139588278): leucine-rich repeat-containing G protein-coupled receptor 5 [K04308]
- LGR4 (139585496): leucine-rich repeat-containing G protein-coupled receptor 4 [K04309]
- PRKACB (139594385): protein kinase A [K04345; EC 2.7.11.11]
- PPP3CA (139592257): serine/threonine-protein phosphatase 2B catalytic subunit [K04348; EC 3.1.3.16]
- PPP3CB (139595551): serine/threonine-protein phosphatase 2B catalytic subunit [K04348; EC 3.1.3.16]
- PPP3CC (139603779): serine/threonine-protein phosphatase 2B catalytic subunit [K04348; EC 3.1.3.16]
- MYC (139587455): Myc proto-oncogene protein [K04377]
- AXIN2 (139602040): axin 2 [K04385]
- RAC1 (139598109): ras-related C3 botulinum toxin substrate 1 [K04392]
- MAP3K7 (139598943): mitogen-activated protein kinase kinase kinase 7 isoform X1 [K04427; EC 2.7.11.25]
- MAPK10 (139592107): mitogen-activated protein kinase 10 isoform X1 [K04440; EC 2.7.11.24]
- MAPK8 (139595591): mitogen-activated protein kinase 8 isoform X1 [K04440; EC 2.7.11.24]
- MAPK9 (139597702): mitogen-activated protein kinase 9 isoform X1 [K04440; EC 2.7.11.24]
- NFATC1 (139601532): nuclear factor of activated T-cells, cytoplasmic 1 [K04446]
- JUN (139594554): transcription factor Jun [K04448]
- NLK (139600196): nemo like kinase [K04468; EC 2.7.11.24]
- TCF7L2 (139599079): transcription factor 7-like 2 [K04491]
- LEF1 (139592221): lymphoid enhancer-binding factor 1 [K04492]
- CTNNBIP1 (139600817): beta-catenin-interacting protein 1 (inhibitor of beta-catenin and Tcf-4) [K04493]
- 139586684: chromodomain helicase DNA binding protein 8 [K04494; EC 5.6.2.-]
- 139597894: C-terminal binding protein [K04496; EC 1.1.1.428]
- CTBP2 (139599263): C-terminal binding protein [K04496; EC 1.1.1.428]
- CTBP1 (139599798): C-terminal binding protein [K04496; EC 1.1.1.428]
- 139588979: transducin-like enhancer protein 1 isoform X1 [K04497]
- EP300 (139588059): E1A/CREB-binding protein [K04498; EC 2.3.1.48]
- CREBBP (139598260): E1A/CREB-binding protein [K04498; EC 2.3.1.48]
- RUVBL1 (139595885): RuvB-like protein 1 [K04499; EC 5.6.2.4]
- CCND1 (139590614): G1/S-specific cyclin-D1 isoform X1 [K04503]
- PPARD (139601235): peroxisome proliferator-activated receptor delta [K04504]
- PSEN1 (139590101): presenilin 1 [K04505; EC 3.4.23.-]
- SIAH1 (139596255): E3 ubiquitin-protein ligase SIAH1 isoform X1 [K04506; EC 2.3.2.27]
- CACYBP (139594174): calcyclin binding protein [K04507]
- TBL1X (139591679): transducin (beta)-like 1 [K04508]
- TBL1XR1 (139595098): transducin (beta)-like 1 [K04508]
- VANGL2 (139584998): vang-like [K04510]
- VANGL1 (139592908): vang-like [K04510]
- PRICKLE3 (139586876): prickle [K04511]
- PRICKLE1 (139588356): prickle [K04511]
- PRICKLE2 (139595786): prickle [K04511]
- DAAM1 (139589668): dishevelled associated activator of morphogenesis [K04512]
- DAAM2 (139590520): dishevelled associated activator of morphogenesis [K04512]
- RHOA (139595936): transforming protein RhoA [K04513]
- CAMK2B (139585213): calcium/calmodulin-dependent protein kinase (CaM kinase) II [K04515; EC 2.7.11.17]
- CAMK2D (139591964): calcium/calmodulin-dependent protein kinase (CaM kinase) II [K04515; EC 2.7.11.17]
- CAMK2G (139595542): calcium/calmodulin-dependent protein kinase (CaM kinase) II [K04515; EC 2.7.11.17]
- CAMK2A (139597729): calcium/calmodulin-dependent protein kinase (CaM kinase) II [K04515; EC 2.7.11.17]
- CELSR1 (139588460): cadherin EGF LAG seven-pass G-type receptor 1 [K04600]
- CELSR2 (139601368): cadherin EGF LAG seven-pass G-type receptor 2 [K04601]
- CELSR3 (139595901): cadherin EGF LAG seven-pass G-type receptor 3 [K04602]
- ROR1 (139594578): receptor tyrosine kinase-like orphan receptor 1 [K05122; EC 2.7.10.1]
- ROR2 (139588919): receptor tyrosine kinase-like orphan receptor 2 [K05123; EC 2.7.10.1]
- RYK (139594815): RYK receptor-like tyrosine kinase [K05128; EC 2.7.10.1]
- 139586835: phosphatidylinositol phospholipase C, beta [K05858; EC 3.1.4.11]
- PLCB2 (139590445): 1-phosphatidylinositol 4,5-bisphosphate phosphodiesterase beta-2 [K05858; EC 3.1.4.11]
- PLCB4 (139595474): 1-phosphatidylinositol 4,5-bisphosphate phosphodiesterase beta-4 isoform X1 [K05858; EC 3.1.4.11]
- PLCB1 (139595919): 1-phosphatidylinositol 4,5-bisphosphate phosphodiesterase beta-1 isoform X1 [K05858; EC 3.1.4.11]
- PPP3R1 (139589099): serine/threonine-protein phosphatase 2B regulatory subunit [K06268]
- RAC2 (139587989): ras-related C3 botulinum toxin substrate 2 [K07860]
- RAC3 (139602018): ras-related C3 botulinum toxin substrate 3 isoform X1 [K07861]
- GPC4 (139597235): (RefSeq) glypican-4 [K08110]
- LGR6 (139601291): leucine-rich repeat-containing G protein-coupled receptor 6 [K08399]
- CSNK1A1 (139597855): casein kinase 1, alpha [K08957; EC 2.7.11.1]
- CSNK1E (139588020): casein kinase 1, epsilon [K08960; EC 2.7.11.1]
- CCND2 (139587861): G1/S-specific cyclin-D2 [K10151]
- CCND3 (139601273): G1/S-specific cyclin-D3 [K10152]
- BAMBI (139590870): BMP and activin membrane-bound inhibitor [K10162]
- SIRT1 (139595338): NAD-dependent protein deacetylase sirtuin 1 [K11411; EC 2.3.1.286]
- RNF43 (139600015): E3 ubiquitin-protein ligase RNF43 [K15694; EC 2.3.2.27]
- ZNRF3 (139598660): E3 ubiquitin-protein ligase ZNRF3 [K16273; EC 2.3.2.27]
- SOST (139601822): sclerostin [K16834]
- NFATC2 (139599384): nuclear factor of activated T-cells, cytoplasmic 2 [K17332]
- NFATC3 (139596288): nuclear factor of activated T-cells, cytoplasmic 3 [K17333]
- ROCK2 (139596443): rho-associated protein kinase 2 isoform X1 [K17388; EC 2.7.11.39]
- RSPO1 (139602936): R-spondin 1 [K19471]
- INVS (139604654): inversin [K19626]
- PRKCB (139598415): classical protein kinase C beta type [K19662; EC 2.7.11.13]
- 139586591: classical protein kinase C gamma type [K19663; EC 2.7.11.13]
- NOTUM (139602013): O-palmitoleoyl-L-serine hydrolase [K19882; EC 3.1.1.98]
- ANKRD6 (139598860): ankyrin repeat domain-containing protein 6 [K21435]
- CCN4 (139587469): CCN family member 4 [K22471]
- RSPO2 (139587277): R-spondin 2 [K23097]
- RSPO3 (139594814): R-spondin 3 [K23098]
- RSPO4 (139599555): R-spondin 4 [K23099]
- CBY1 (139588028): protein chibby 1 [K23402]
- CTNND2 (139603369): catenin delta-2 [K23491]
- SMAD3 (139596704): mothers against decapentaplegic homolog 3 [K23605]
- FRZB (139593487): secreted frizzled-related protein 3 [K25481]
- CCDC88C (139589834): protein Daple [K25811]
- APCDD1 (139584800): protein APCDD1 [K25812]
- APCDD1L (139599512): protein APCDD1 [K25812]
- LZTS2 (139599049): leucine zipper putative tumor suppressor 2 [K26471]
- MCC (139605109): colorectal mutant cancer protein [K26734]

Name of this pathway: Wnt signaling pathway - Agelaius tricolor (tricolored blackbird)
KEGG pathway atrc04310
Class: Environmental Information Processing > Signal transduction

Wnt proteins are secreted morphogens that are required for basic developmental processes, such as cell-fate specification, progenitor-cell proliferation and the control of asymmetric cell division, in many different species and organs. There are at least three different Wnt pathways: the canonical pathway, the planar cell polarity (PCP) pathway and the Wnt/Ca2+ pathway. In the canonical Wnt pathway, the major effect of Wnt ligand binding to its receptor is the stabilization of cytoplasmic beta-catenin through inhibition of the bea-catenin degradation complex. Beta-catenin is then free to enter the nucleus and activate Wnt-regulated genes through its interaction with TCF (T-cell factor) family transcription factors and concomitant recruitment of coactivators. Planar cell polarity (PCP) signaling leads to the activation of the small GTPases RHOA (RAS homologue gene-family member A) and RAC1, which activate the stress kinase JNK (Jun N-terminal kinase) and ROCK (RHO-associated coiled-coil-containing protein kinase 1) and leads to remodelling of the cytoskeleton and changes in cell adhesion and motility. WNT-Ca2+ signalling is mediated through G proteins and phospholipases and leads to transient increases in cytoplasmic free calcium that subsequently activate the kinase PKC (protein kinase C) and CAMKII (calcium calmodulin mediated kinase II) and the phosphatase calcineurin.
